Ribosome - Dyadobacter pollutisoli
KEGG pathway dpf03010
Organism: Dyadobacter pollutisoli (Prokaryotes > Bacteria > Bacteroidota > Dyadobacter)
Projected from a reference pathway through KEGG orthologs, so not all of it need apply to this organism.
Class: Genetic Information Processing > Translation

[Genes]
ON006_00005: 16S ribosomal RNA [K01977]
ON006_22025: 16S ribosomal RNA [K01977]
ON006_25000: 16S ribosomal RNA [K01977]
ON006_25110: 16S ribosomal RNA [K01977]
ON006_00010: 23S ribosomal RNA [K01980]
ON006_22020: 23S ribosomal RNA [K01980]
ON006_25005: 23S ribosomal RNA [K01980]
ON006_25125: 23S ribosomal RNA [K01980]
rrf (ON006_00015): 5S ribosomal RNA [K01985]
rrf (ON006_22015): 5S ribosomal RNA [K01985]
rrf (ON006_25010): 5S ribosomal RNA [K01985]
rrf (ON006_25130): 5S ribosomal RNA [K01985]
rpsA (ON006_23300): 30S ribosomal protein S1 [K02945]
rpsB (ON006_23395): 30S ribosomal protein S2 [K02967]
rpsC (ON006_28400): 30S ribosomal protein S3 [K02982]
rpsD (ON006_28500): 30S ribosomal protein S4 [K02986]
rpsE (ON006_28455): 30S ribosomal protein S5 [K02988]
rpsF (ON006_14285): 30S ribosomal protein S6 [K02990]
rpsG (ON006_28350): 30S ribosomal protein S7 [K02992]
rpsH (ON006_28440): 30S ribosomal protein S8 [K02994]
rpsI (ON006_23400): 30S ribosomal protein S9 [K02996]
rpsJ (ON006_28365): 30S ribosomal protein S10 [K02946]
rpsK (ON006_28495): 30S ribosomal protein S11 [K02948]
rpsL (ON006_28345): 30S ribosomal protein S12 [K02950]
rpsM (ON006_28490): 30S ribosomal protein S13 [K02952]
rpsN (ON006_28435): 30S ribosomal protein S14 [K02954]
rpsO (ON006_09880): 30S ribosomal protein S15 [K02956]
ON006_17165: 30S ribosomal protein S16 [K02959]
rpsQ (ON006_28415): 30S ribosomal protein S17 [K02961]
rpsR (ON006_14280): 30S ribosomal protein S18 [K02963]
rpsS (ON006_28390): 30S ribosomal protein S19 [K02965]
rpsT (ON006_06870): 30S ribosomal protein S20 [K02968]
rpsU (ON006_25795): 30S ribosomal protein S21 [K02970]
rplA (ON006_23145): 50S ribosomal protein L1 [K02863]
rplB (ON006_28385): 50S ribosomal protein L2 [K02886]
rplC (ON006_28370): 50S ribosomal protein L3 [K02906]
rplD (ON006_28375): 50S ribosomal protein L4 [K02926]
rplE (ON006_28430): 50S ribosomal protein L5 [K02931]
rplF (ON006_28445): 50S ribosomal protein L6 [K02933]
rplI (ON006_14275): 50S ribosomal protein L9 [K02939]
rplJ (ON006_23140): 50S ribosomal protein L10 [K02864]
rplK (ON006_23150): 50S ribosomal protein L11 [K02867]
rplL (ON006_23135): 50S ribosomal protein L7/L12 [K02935]
rplM (ON006_23405): 50S ribosomal protein L13 [K02871]
rplN (ON006_28420): 50S ribosomal protein L14 [K02874]
rplO (ON006_28465): 50S ribosomal protein L15 [K02876]
rplP (ON006_28405): 50S ribosomal protein L16 [K02878]
rplQ (ON006_28510): 50S ribosomal protein L17 [K02879]
rplR (ON006_28450): 50S ribosomal protein L18 [K02881]
rplS (ON006_18140): 50S ribosomal protein L19 [K02884]
rplT (ON006_10835): 50S ribosomal protein L20 [K02887]
rplU (ON006_19155): 50S ribosomal protein L21 [K02888]
rplV (ON006_28395): 50S ribosomal protein L22 [K02890]
rplW (ON006_28380): 50S ribosomal protein L23 [K02892]
rplX (ON006_28425): 50S ribosomal protein L24 [K02895]
ON006_07980: 50S ribosomal protein L25/general stress protein Ctc [K02897]
rpmA (ON006_19160): 50S ribosomal protein L27 [K02899]
rpmB (ON006_23910): 50S ribosomal protein L28 [K02902]
rpmC (ON006_28410): 50S ribosomal protein L29 [K02904]
rpmD (ON006_28460): 50S ribosomal protein L30 [K02907]
ON006_22040: type
rpmF (ON006_27020): 50S ribosomal protein L32 [K02911]
rpmG (ON006_23650): 50S ribosomal protein L33 [K02913]
rpmH (ON006_25360): 50S ribosomal protein L34 [K02914]
rpmI (ON006_10830): 50S ribosomal protein L35 [K02916]
ykgO (ON006_28485): type [K02919]
